Na+-translocating NADH dehydrogenase in Haemophilus ducreyi 35000HP

Genome GCF_000007945.1 (Gammaproteobacteria); 7 of 7 orthologous groups present.

- NqrA, Na+-transporting NADH:ubiquinone oxidoreductase, subunit NqrA (COG1726; EC 7.2.1.1): HD_RS01565 (WP_010944402.1, 443 aa)
- NqrB, Na+-transporting NADH:ubiquinone oxidoreductase, subunit NqrB (COG1805; EC 7.2.1.1): HD_RS01570 (WP_010944403.1, 410 aa)
- NqrC, Na+-transporting NADH:ubiquinone oxidoreductase, subunit NqrC (COG2869; EC 7.2.1.1): HD_RS01575 (WP_010944404.1, 257 aa)
- NqrD, Na+-transporting NADH:ubiquinone oxidoreductase, subunit NqrD (COG1347; EC 7.2.1.1): HD_RS01580 (WP_010944405.1, 207 aa)
- NqrE, Na+-transporting NADH:ubiquinone oxidoreductase, subunit NqrE (COG2209; EC 7.2.1.1): HD_RS01585 (WP_010944406.1, 198 aa)
- NqrF, Na+-transporting NADH:ubiquinone oxidoreductase, subunit NqrF (COG2871; EC 7.2.1.1): HD_RS01590 (WP_010944407.1, 409 aa)
- NqrM, Na+-NQR maturation protein NqrM (COG2991): HD_RS01600 (WP_010944409.1, 82 aa)
